AGORA2 Proteus vulgaris NCTC401: Beta-alanine metabolism
Organism: Proteus vulgaris NCTC401
4 reactions and 2 genes.
Reactions are grouped by the subsystem they have in other AGORA2 strains.

1. Aminobutyraldehyde Dehydrogenase, EC 1.2.1.-, 1.2.1.19, 1.2.1.3
   4-Aminobutanal + H2O + NAD+ => 4-Aminobutanoate + 2 H+ + NADH  (cytoplasm)
   Genes: Proteus_vulgaris_NCTC401__.RAST.CDS.1308

2. 4-Aminobutyraldehyde:nad[c]+ oxidoreductase, EC 1.2.1.3
   4-Aminobutanal + H2O + NADP+ <=> 4-Aminobutanoate + 2 H+ + NADPH  (cytoplasm)
   Genes: Proteus_vulgaris_NCTC401__.RAST.CDS.1308

3. Aspartate 1-Decarboxylase, EC 4.1.1.11, 4.1.1.15
   L-aspartate + H+ => beta-alanine + CO2  (cytoplasm)
   Genes: Proteus_vulgaris_NCTC401__.RAST.CDS.2156

4. Beta-Aminopropion Aldehyde:NAD+ Oxidoreductase
   beta-Aminopropion aldehyde + H2O + NAD+ => beta-alanine + 2 H+ + NADH  (cytoplasm)
   Genes: Proteus_vulgaris_NCTC401__.RAST.CDS.1308